A KEGG organism pathway
Organism: Proteiniborus sp. MB09-C3 (Prokaryotes > Bacteria > Clostridia > Proteiniborus)
Genes are placed on KEGG's reference pathway by orthology. The organism may not use every step.
Only part of this genome's gene assignments is listed here.

[Reactions]
* Phenylpyruvate <=> L-Phenylalanine. L-Phenylalanine + 2-Oxoglutarate <=> Phenylpyruvate + L-Glutamate (R00694, EC 2.6.1.1, 2.6.1.9). Catalysed by aspartate aminotransferase: QO263_12250; histidinol-phosphate aminotransferase: hisC (QO263_05175).
* 2-Phenylacetamide => Phenylacetic acid. 2-Phenylacetamide + H2O <=> Phenylacetic acid + Ammonia (R02540, EC 3.5.1.4). Catalysed by amidase: QO263_02835.

The pathway described above: Phenylalanine metabolism - Proteiniborus sp. MB09-C3
KEGG pathway prom00360
Class: Metabolism > Amino acid metabolism
